long-chain fatty acid activation

Organism: Phaseolus vulgaris
Source: CommonbeanCyc enzyme list, placed on PMN pathways by enzyme name (computationally predicted pathway/genome database)

Reactions in order:
1. a long-chain fatty acid + coenzyme A + ATP => a long-chain fatty acyl-CoA + diphosphate + AMP (EC 6.2.1.3; RXN-7904)
   enzyme: Very long-chain acyl-CoA synthetase, encoded by Phvul.011G049400, Phvul.006G005500, Phvul.007G054900, Phvul.002G164000, Phvul.007G212500, Phvul.011G020200, Phvul.002G297800, Phvul.008G163100, Phvul.003G036600, Phvul.008G115400, Phvul.003G010600, Phvul.009G124800, Phvul.010G148300, Phvul.006G005400, Phvul.006G057300

Genes (15): Phvul.011G049400, Phvul.006G005500, Phvul.007G054900, Phvul.002G164000, Phvul.007G212500, Phvul.011G020200, Phvul.002G297800, Phvul.008G163100, Phvul.003G036600, Phvul.008G115400, Phvul.003G010600, Phvul.009G124800, Phvul.010G148300, Phvul.006G005400, Phvul.006G057300

Identifier: PWY-5143
Synonyms: long-chain acyl-CoA synthetase pathway
Pathway class: Metabolite Activation; Fatty Acid and Lipid Biosynthesis
Evidence in the reference record: experimental

Summary (from the reference record of this pathway):
Acyl-CoA synthetases (ACS) are important in intracellular movements of fatty acids. Intracellular membranes are generally barriers of acyl-CoAs, thus fatty acid transport involves the generation of free fatty acids and subsequent activation to acyl-CoAs after crossing the membrane. Acyl-CoAs are substrates for the biosynthesis of seed storage lipids, membrane lipids, wax, cutin and suberin. In plant cells, ACS activity has been detected in plastids, oil bodies, peroxisomes, mitochondria, and the ER. The Arabidopsis genome has nine functional genes encoding acyl-CoA synthetase[PMID 12177484]. Genetic and biochemical evidence have sorted physiological roles for some of them. The plastidial LACS9 contributes to the activation of de novo synthesized fatty acids during their exporting from the chloroplast[PMID 12177483]. LACS6 and LACS7 are peroxisome-localized and are involved in fatty acids beta-oxidation (fatty acid β-oxidation II (peroxisome)) in the peroxisome[PMID 12366803]. LACS2 is required for cutin biosynthesis (cutin biosynthesis). LACS2 was shown to activate the cutin monomer 16-hydroxypalmitate[PMID 14973169]. The resulted 16-hydroxypalmitoyl-CoA is a substrate for the second hydroxylation to yield another cutin monomer 10,16-dihydroxypalmitate.
